Organism: Nyctibius grandis. Proteins placed by automatic annotation (unreviewed entries).

Member: medium-chain acyl-CoA dehydrogenase (EC 1.3.8.7). Genes: Acadm (NYCGRA_R09850, A0A7L2G211)
  hexanoyl-CoA + oxidized [electron-transfer flavoprotein] + H(+) = (2E)-hexenoyl-CoA + reduced [electron-transfer flavoprotein] [RHEA:43464]
  oxidized [electron-transfer flavoprotein] + hexadecanoyl-CoA + H(+) = (2E)-hexadecenoyl-CoA + reduced [electron-transfer flavoprotein] [RHEA:43448]
  tetradecanoyl-CoA + oxidized [electron-transfer flavoprotein] + H(+) = (2E)-tetradecenoyl-CoA + reduced [electron-transfer flavoprotein] [RHEA:47316]
  dodecanoyl-CoA + oxidized [electron-transfer flavoprotein] + H(+) = (2E)-dodecenoyl-CoA + reduced [electron-transfer flavoprotein] [RHEA:47296]
  a medium-chain 2,3-saturated fatty acyl-CoA + oxidized [electron-transfer flavoprotein] + H(+) = a medium-chain (2E)-enoyl-CoA + reduced [electron-transfer flavoprotein] [RHEA:14477]
  pentanoyl-CoA + oxidized [electron-transfer flavoprotein] + H(+) = (2E)-pentenoyl-CoA + reduced [electron-transfer flavoprotein] [RHEA:43456]
  decanoyl-CoA + oxidized [electron-transfer flavoprotein] + H(+) = (2E)-decenoyl-CoA + reduced [electron-transfer flavoprotein] [RHEA:48176]
  octanoyl-CoA + oxidized [electron-transfer flavoprotein] + H(+) = (2E)-octenoyl-CoA + reduced [electron-transfer flavoprotein] [RHEA:48180]
Member: long-chain-acyl-CoA dehydrogenase (EC 1.3.8.8). Genes: Acadl (NYCGRA_R09118, A0A7L2GHA7)
  hexanoyl-CoA + oxidized [electron-transfer flavoprotein] + H(+) = (2E)-hexenoyl-CoA + reduced [electron-transfer flavoprotein] [RHEA:43464]
  tetradecanoyl-CoA + oxidized [electron-transfer flavoprotein] + H(+) = (2E)-tetradecenoyl-CoA + reduced [electron-transfer flavoprotein] [RHEA:47316]
  oxidized [electron-transfer flavoprotein] + hexadecanoyl-CoA + H(+) = (2E)-hexadecenoyl-CoA + reduced [electron-transfer flavoprotein] [RHEA:43448]
  dodecanoyl-CoA + oxidized [electron-transfer flavoprotein] + H(+) = (2E)-dodecenoyl-CoA + reduced [electron-transfer flavoprotein] [RHEA:47296]
  decanoyl-CoA + oxidized [electron-transfer flavoprotein] + H(+) = (2E)-decenoyl-CoA + reduced [electron-transfer flavoprotein] [RHEA:48176]
  octanoyl-CoA + oxidized [electron-transfer flavoprotein] + H(+) = (2E)-octenoyl-CoA + reduced [electron-transfer flavoprotein] [RHEA:48180]
  a long-chain 2,3-saturated fatty acyl-CoA + oxidized [electron-transfer flavoprotein] + H(+) = a long-chain (2E)-enoyl-CoA + reduced [electron-transfer flavoprotein] [RHEA:17721]
  octadecanoyl-CoA + oxidized [electron-transfer flavoprotein] + H(+) = (2E)-octadecenoyl-CoA + reduced [electron-transfer flavoprotein] [RHEA:47240]
  oxidized [electron-transfer flavoprotein] + (9Z)-octadecenoyl-CoA + H(+) = (2E,9Z)-octadecadienoyl-CoA + reduced [electron-transfer flavoprotein] [RHEA:47300]
  eicosanoyl-CoA + oxidized [electron-transfer flavoprotein] + H(+) = (2E)-eicosenoyl-CoA + reduced [electron-transfer flavoprotein] [RHEA:47236]
  docosanoyl-CoA + oxidized [electron-transfer flavoprotein] + H(+) = (2E)-docosenoyl-CoA + reduced [electron-transfer flavoprotein] [RHEA:47228]
  (5Z)-tetradecenoyl-CoA + oxidized [electron-transfer flavoprotein] + H(+) = (2E,5Z)-tetradecadienoyl-CoA + reduced [electron-transfer flavoprotein] [RHEA:47448]
  tetracosanoyl-CoA + oxidized [electron-transfer flavoprotein] + H(+) = (2E)-tetracosenoyl-CoA + reduced [electron-transfer flavoprotein] [RHEA:47232]

Pathway: mitochondrial fatty acid beta-oxidation (lipid metabolism) in Nyctibius grandis.
